Citric acid cycle in Paeniclostridium sordellii SSCC33587
Subsystem of AGORA2 Paeniclostridium sordellii SSCC33587, a genome-scale metabolic model of Paeniclostridium sordellii SSCC33587, version 2.01. It holds 12 reactions and 11 genes.
Reactions are grouped by the subsystem they have in other AGORA2 strains.

reaction | equation | compartment | EC | gene rule | PMID
2-oxoglutarate synthase (irreversible) | CO2 + Reduced ferredoxin + Succinyl-CoA → 2-Oxoglutarate + CoA + Oxidized ferredoxin + H+ | cytoplasm | - | Paeniclostridium_sordellii_SSCC33587__.RAST.CDS.1712 or Paeniclostridium_sordellii_SSCC33587__.RAST.CDS.3019 or Paeniclostridium_sordellii_SSCC33587__.RAST.CDS.1710 or Paeniclostridium_sordellii_SSCC33587__.RAST.CDS.3021 or Paeniclostridium_sordellii_SSCC33587__.RAST.CDS.1711 or Paeniclostridium_sordellii_SSCC33587__.RAST.CDS.3020 or Paeniclostridium_sordellii_SSCC33587__.RAST.CDS.3018 or Paeniclostridium_sordellii_SSCC33587__.RAST.CDS.1713 | -
succinate dehyrdogenase | FADH2 + Ubiquinone-8 ⇌ FAD + Ubiquinol-8 | cytoplasm | 1.3.99.1 | - | -
Aconitase | Citrate ⇌ Isocitrate | cytoplasm | 4.2.1.3 | - | -
Isocitrate Dehydrogenase (NADP) | Isocitrate + NADP+ → 2-Oxoglutarate + CO2 + NADPH | cytoplasm | 1.1.1.42 | - | -
citrate synthase | Acetyl-CoA + H2O + Oxaloacetate → Citrate + CoA + H+ | cytoplasm | 2.3.3.1, 2.3.3.16, 2.3.3.3 | - | -
fumarate reductase | 2-Demethylmenaquinol 8 + Fumarate → 2-Demethylmenaquinone 8 + Succinate | cytoplasm | 1.3.99.1 | - | -
succinate dehydrogenase | FAD + Succinate ⇌ FADH2 + Fumarate | cytoplasm | 1.3.5.2 | - | -
fumarate reductase | Fumarate + Ubiquinol-8 → Ubiquinone-8 + Succinate | cytoplasm | 1.3.99.1 | - | -
succinate dehydrogenase (irreversible) | Ubiquinone-8 + Succinate → Fumarate + Ubiquinol-8 | cytoplasm | 1.3.5.2 | - | -
Fumarase | Fumarate + H2O ⇌ L-malate | cytoplasm | 4.2.1.2 | Paeniclostridium_sordellii_SSCC33587__.RAST.CDS.26 or Paeniclostridium_sordellii_SSCC33587__.RAST.CDS.27 | -
Malate Dehydrogenase | L-malate + NAD+ ⇌ H+ + NADH + Oxaloacetate | cytoplasm | 1.1.1.299, 1.1.1.37 | - | -
phosphoenolpyruvate carboxykinase | ATP + Oxaloacetate ⇌ ADP + CO2 + Phosphoenolpyruvate | cytoplasm | 4.1.1.49 | Paeniclostridium_sordellii_SSCC33587__.RAST.CDS.564 | -

Genes: Paeniclostridium_sordellii_SSCC33587__.RAST.CDS.26, Paeniclostridium_sordellii_SSCC33587__.RAST.CDS.27, Paeniclostridium_sordellii_SSCC33587__.RAST.CDS.1712, Paeniclostridium_sordellii_SSCC33587__.RAST.CDS.3019, Paeniclostridium_sordellii_SSCC33587__.RAST.CDS.1710, Paeniclostridium_sordellii_SSCC33587__.RAST.CDS.3021, Paeniclostridium_sordellii_SSCC33587__.RAST.CDS.1711, Paeniclostridium_sordellii_SSCC33587__.RAST.CDS.3020, Paeniclostridium_sordellii_SSCC33587__.RAST.CDS.3018, Paeniclostridium_sordellii_SSCC33587__.RAST.CDS.1713, Paeniclostridium_sordellii_SSCC33587__.RAST.CDS.564